A KEGG organism pathway
Organism: Ilumatobacter coccineus (Prokaryotes > Bacteria > Actinomycetota > Ilumatobacter)
Derived from the reference map by orthology, which does not show that the pathway is active here.
Only part of this genome's gene assignments is listed here.

Reactions
Hydrogen selenide => Selenophosphoric acid. ATP + Hydrogen selenide + H2O <=> AMP + Selenophosphoric acid + Orthophosphate (R03595, EC 2.7.9.3). Catalysed by selenide, water dikinase: selD (YM304_21940).
L-Seryl-tRNA(Sec) + Selenophosphoric acid => L-Selenocysteinyl-tRNA(Sec). L-Seryl-tRNA(Sec) + Selenophosphoric acid <=> L-Selenocysteinyl-tRNA(Sec) + Orthophosphate (R08219, EC 2.9.1.1). Catalysed by L-seryl-tRNA(Ser) seleniumtransferase: selA (YM304_38220).
Selenate => Adenylyl selenate. ATP + Selenate <=> Diphosphate + Adenylyl selenate (R04929, EC 2.7.7.4). Catalysed by bifunctional enzyme CysN/CysC: cysNC (YM304_32870); sulfate adenylyltransferase subunit 2: cysD (YM304_32880).
Se-Methyl-L-selenocysteine => Methaneselenol. Se-Methyl-L-selenocysteine + H2O <=> Pyruvate + Ammonia + Methaneselenol (R09366, EC 4.4.1.1). Catalysed by cystathionine gamma-lyase: YM304_12220.
L-Selenocysteine => L-Selenocystathionine. O-Phosphorylhomoserine + L-Selenocysteine <=> L-Selenocystathionine + Orthophosphate (R04944, EC 2.5.1.48). Catalysed by cystathionine gamma-synthase: metB (YM304_15000).
L-Selenocystathionine => Selenohomocysteine. L-Selenocystathionine + H2O <=> Selenohomocysteine + Ammonia + Pyruvate (R04941, EC 4.4.1.13). Catalysed by cysteine-S-conjugate beta-lyase: metC (YM304_39660).
L-Selenomethionine => Methaneselenol. L-Selenomethionine + H2O <=> Methaneselenol + Ammonia + 2-Oxobutanoate (R04770, EC 4.4.1.1). Catalysed by cystathionine gamma-lyase: YM304_12220.
L-Selenomethionine => Selenomethionyl-tRNA(Met). ATP + L-Selenomethionine + tRNA(Met) <=> AMP + Diphosphate + Selenomethionyl-tRNA(Met) (R04773, EC 6.1.1.10). Catalysed by methionyl-tRNA synthetase: metG (YM304_33020).
L-Selenocysteine => L-Selenocystathionine. O-Succinyl-L-homoserine + L-Selenocysteine <=> L-Selenocystathionine + Succinate (R04946, EC 2.5.1.48). Catalysed by cystathionine gamma-synthase: metB.
Selenite => Hydrogen selenide. Hydrogen selenide + 3 NADP+ + 3 H2O <=> Selenite + 3 NADPH + 5 H+ (R03596, EC 1.8.1.9). Catalysed by thioredoxin reductase (NADPH): trxB (YM304_42800).
Methylselenic acid => Methaneselenol. 2 NADPH + 2 H+ + Methylselenic acid <=> 2 NADP+ + 2 H2O + Methaneselenol (R09372, EC 1.8.1.9). Catalysed by thioredoxin reductase (NADPH): trxB.

The pathway described above: Selenocompound metabolism - Ilumatobacter coccineus
KEGG pathway aym00450
Class: Metabolism > Metabolism of other amino acids
